A KEGG organism pathway
Organism: Leishmania enriettii (Eukaryotes > Protists > Euglenozoa > Kinetoplasts)
The steps and any description are KEGG's general ones. This genome's genes are matched to them by orthology.

## Reactions
  5-Oxopentanoate <=> Glutarate. 5-Oxopentanoate + NAD+ + H2O <=> Glutarate + NADH + H+ (R02401, EC 1.2.1.20). Catalysed by succinate-semialdehyde dehydrogenase / glutarate-semialdehyde dehydrogenase: CUR178_00178 (94167480).
  Crotonoyl-CoA => (S)-3-Hydroxybutanoyl-CoA. (S)-3-Hydroxybutanoyl-CoA <=> Crotonoyl-CoA + H2O (R03026, EC 4.2.1.17). Catalysed by enoyl-CoA hydratase: CUR178_04289 (94171508).
  (S)-3-Hydroxybutanoyl-CoA <=> Acetoacetyl-CoA. (S)-3-Hydroxybutanoyl-CoA + NAD+ <=> Acetoacetyl-CoA + NADH + H+ (R01975, EC 1.1.1.35). Catalysed by 3-hydroxyacyl-CoA dehydrogenase: CUR178_00117 (94167420).
  [Dihydrolipoyllysine-residue succinyltransferase] S-glutaryldihydrolipoyllysine => Glutaryl-CoA. Glutaryl-CoA + Enzyme N6-(dihydrolipoyl)lysine <=> CoA + [Dihydrolipoyllysine-residue succinyltransferase] S-glutaryldihydrolipoyllysine (R02571, EC 2.3.1.61). Catalysed by 2-oxoglutarate dehydrogenase E2 component (dihydrolipoamide succinyltransferase): CUR178_04623 (94171840).
  Enzyme N6-(dihydrolipoyl)lysine => Enzyme N6-(lipoyl)lysine. Enzyme N6-(dihydrolipoyl)lysine + NAD+ <=> Enzyme N6-(lipoyl)lysine + NADH + H+ (R07618, EC 1.8.1.4). Catalysed by dihydrolipoyl dehydrogenase: CUR178_02474 (94169740), CUR178_02832 (94170088), CUR178_04241 (94171462).
  4-Trimethylammoniobutanal => 4-Trimethylammoniobutanoate. 4-Trimethylammoniobutanal + NAD+ + H2O <=> 4-Trimethylammoniobutanoate + NADH + H+ (R03283, EC 1.2.1.3). Catalysed by aldehyde dehydrogenase (NAD+): CUR178_05217 (94172421).

Name of this pathway: Lysine degradation - Leishmania enriettii
KEGG pathway lenr00310
Class: Metabolism > Amino acid metabolism
